# Protein export - Tardiphaga alba
KEGG pathway talz03060
Organism: Tardiphaga alba (Prokaryotes > Bacteria > Alphaproteobacteria > Tardiphaga)
Projected from a reference pathway through KEGG orthologs, so not all of it need apply to this organism.
Class: Genetic Information Processing > Folding, sorting and degradation

## Genes
- secY (RPMA_17500): preprotein translocase subunit SecY [K03076]
- secE (RPMA_17780): preprotein translocase subunit SecE [K03073]
- secG (RPMA_16005): preprotein translocase subunit SecG [K03075]
- secD (RPMA_15725): protein translocase subunit SecD [K03072]
- secF (RPMA_15720): protein translocase subunit SecF [K03074]
- yajC (RPMA_15730): preprotein translocase subunit YajC [K03210]
- yidC (RPMA_04755): membrane protein insertase YidC [K03217]
- secA (RPMA_25790): preprotein translocase subunit SecA [K03070; EC 7.4.2.8]
- RPMA_01755: signal recognition particle protein [K03106; EC 3.6.5.4]
- ffs (RPMA_04660): signal recognition particle sRNA small type [K01983]
- ftsY (RPMA_01715): signal recognition particle-docking protein FtsY [K03110]
- RPMA_15785: twin-arginine translocase TatA/TatE family subunit [K03116]
- tatB (RPMA_15780): twin-arginine translocase subunit TatB [K03117]
- tatC (RPMA_15775): twin-arginine translocase subunit TatC [K03118]
- lepB (RPMA_03185): signal peptidase I [K03100; EC 3.4.21.89]
- lepB (RPMA_16875): signal peptidase I [K03100; EC 3.4.21.89]
- RPMA_22275: signal peptidase II [K03101; EC 3.4.23.36]
